Biotin biosynthesis in Haloterrigena turkmenica DSM 5511

Genome GCF_000025325.1 (Euryarchaeota); 7 of 8 orthologous groups present.

- UbiE, Ubiquinone/menaquinone biosynthesis C-methylase UbiE/MenG (COG2226): HTUR_RS00315 (WP_012941298.1, 226 aa), HTUR_RS02330 (WP_049941821.1, 199 aa), HTUR_RS03330 (WP_012941883.1, 255 aa), HTUR_RS03345 (WP_012941886.1, 288 aa), HTUR_RS03850 (WP_012941986.1, 240 aa), HTUR_RS04955 (WP_012942207.1, 226 aa), HTUR_RS05080 (WP_012942230.1, 258 aa), HTUR_RS05085 (WP_226377479.1, 238 aa), HTUR_RS05275 (WP_012942267.1, 238 aa), HTUR_RS06400 (WP_012942501.1, 235 aa), HTUR_RS06550 (WP_012942529.1, 208 aa), HTUR_RS07125 (WP_012942643.1, 202 aa), HTUR_RS07205 (WP_012942659.1, 237 aa), HTUR_RS08365 (WP_012942884.1, 219 aa), HTUR_RS10815 (WP_012943365.1, 266 aa), HTUR_RS11860 (WP_012943565.1, 226 aa), HTUR_RS13215 (WP_012943823.1, 231 aa), HTUR_RS13870 (WP_012943948.1, 228 aa), HTUR_RS14760 (WP_049941913.1, 270 aa), HTUR_RS15045 (WP_012944176.1, 295 aa), HTUR_RS16250 (WP_012944420.1, 252 aa), HTUR_RS16475 (WP_012944467.1, 207 aa), HTUR_RS17570 (WP_012944686.1, 270 aa), HTUR_RS18390 (WP_081443478.1, 287 aa), HTUR_RS18590 (WP_012944877.1, 226 aa), HTUR_RS19680 (WP_012945089.1, 204 aa), HTUR_RS19690 (WP_012945091.1, 274 aa), HTUR_RS20680 (WP_012945285.1, 220 aa), HTUR_RS20935 (WP_012945340.1, 186 aa), HTUR_RS21170 (WP_049942028.1, 186 aa), HTUR_RS24215 (WP_012946006.1, 275 aa)
- CypX, Cytochrome P450 (COG2124; EC 1.14.14.46): HTUR_RS13830 (WP_012943940.1, 409 aa), HTUR_RS18375 (WP_012944837.1, 446 aa)
  a C2-C8-saturated long-chain fatty acyl-[ACP] + 2 reduced [flavodoxin] + 3 O2 = 6-carboxyhexanoyl-[ACP] + a fatty aldehyde + 2 oxidized [flavodoxin] + 3 H2O + 3 H(+)
- BioF, 7-keto-8-aminopelargonate synthetase (COG0156; EC 2.3.1.47): HTUR_RS09400 (WP_049941869.1, 402 aa)
  6-carboxyhexanoyl-[ACP] + L-alanine + H(+) = (8S)-8-amino-7-oxononanoate + holo-[ACP] + CO2
- BioA, Adenosylmethionine-8-amino-7-oxononanoate aminotransferase (COG0161; EC 2.6.1.62): HTUR_RS19980 (WP_012945145.1, 443 aa), HTUR_RS19995 (WP_148225419.1, 102 aa)
  (8S)-8-amino-7-oxononanoate + S-adenosyl-L-methionine = S-adenosyl-4-methylsulfanyl-2-oxobutanoate + (7R,8S)-7,8-diammoniononanoate
- BioD, Dethiobiotin synthetase (COG0132; EC 6.3.3.3): HTUR_RS09405 (WP_012943086.1, 227 aa)
  (7R,8S)-7,8-diammoniononanoate + CO2 + ATP = (4R,5S)-dethiobiotin + ADP + phosphate + 3 H(+)
- BioB, Biotin synthase (COG0502; EC 2.8.1.6): HTUR_RS09390 (WP_012943083.1, 370 aa)
  (4R,5S)-dethiobiotin + (sulfur carrier)-SH + 2 reduced [2Fe-2S]-[ferredoxin] + 2 S-adenosyl-L-methionine = (sulfur carrier)-H + biotin + 2 5'-deoxyadenosine + 2 L-methionine + 2 oxidized [2Fe-2S]-[ferredoxin]
- BirA2, Biotin-protein ligase (COG0340; EC 6.3.4.15): HTUR_RS13185 (WP_012943816.1, 312 aa)
  biotin + L-lysyl-[protein] + ATP = N(6)-biotinyl-L-lysyl-[protein] + AMP + diphosphate + H(+)
Not found in this genome: BioW (COG1424)
